Propanoate degradation in Nocardioides albidus

Class: Organic acid metabolism. Proteins placed by automatic annotation (unreviewed entries).

Member: 3-isopropylmalate dehydratase (EC 4.2.1.33). Genes: leuC (FHP29_07595, A0A5C4W3S2)
  (2R,3S)-3-isopropylmalate = (2S)-2-isopropylmalate [RHEA:32287]
